EMBL GEMs Atopobacter phocae ATCC BAA 285: Amino acids and related molecules
Organism: Atopobacter phocae ATCC BAA 285
4 reactions and 2 genes.
The model file names no subsystems; reactions are grouped by the subsystem or pathway that their identifiers have in BiGG, VMH, KEGG or MetaCyc, so a group may be only a fragment of its pathway.

1. Ornithine carbamoyltransferase, EC 2.1.3.3
   Carbamoyl phosphate + L Ornithine <=> L-Citrulline + H+ + Phosphate  (cytosol)
   Genes: WP_025730119.1

2. Ornithine transaminase, EC 2.6.1.13
   2-Oxoglutarate + L Ornithine => L-Glutamate + L-Glutamate 5-semialdehyde  (cytosol)

3. L methionine R oxide reductase  trdrd
   Reduced thioredoxin + L methionine R oxide => H2O + L-Methionine + Oxidized thioredoxin  (cytosol)
   Genes: WP_025728562.1

4. L methionine R oxide  H2O2
   Hydrogen peroxide + L-Methionine => H2O + L methionine R oxide  (cytosol)
   Genes: WP_025728562.1

Genes: WP_025728562.1, WP_025730119.1